Butanoate metabolism - Saccharothrix espanaensis
KEGG pathway sesp00650
Organism: Saccharothrix espanaensis (Prokaryotes > Bacteria > Actinomycetota > Saccharothrix)
Genes are placed on KEGG's reference pathway by orthology. The organism may not use every step.
Class: Metabolism > Carbohydrate metabolism

Ketone body biosynthesis, acetyl-CoA => acetoacetate/3-hydroxybutyrate/acetone (module M00088, partly present)
1) Acetyl-CoA <=> Acetoacetyl-CoA. 2 Acetyl-CoA <=> CoA + Acetoacetyl-CoA (R00238, EC 2.3.1.9). Catalysed by acetyl-CoA C-acetyltransferase: fadA1 (BN6_07730), BN6_73090, fadA5 (BN6_67940), fadI (BN6_83710).
2) Acetoacetyl-CoA + Acetyl-CoA => (S)-3-Hydroxy-3-methylglutaryl-CoA. Reaction R01978. No gene is listed for this step.
3) (S)-3-Hydroxy-3-methylglutaryl-CoA => Acetoacetate + Acetyl-CoA. (S)-3-Hydroxy-3-methylglutaryl-CoA <=> Acetyl-CoA + Acetoacetate (R01360, EC 4.1.3.4). Catalysed by hydroxymethylglutaryl-CoA lyase: mvaB (BN6_76680).
4) Acetoacetate <=> (R)-3-Hydroxybutanoate. (R)-3-Hydroxybutanoate + NAD+ <=> Acetoacetate + NADH + H+ (R01361, EC 1.1.1.30). Catalysed by 3-hydroxybutyrate dehydrogenase: BN6_19180.
5) From the product of step 3: Acetoacetate => Acetone. Acetoacetate <=> Acetone + CO2 (R01366, EC 4.1.1.4). Catalysed by acetoacetate decarboxylase: adc (BN6_44810).

GABA (gamma-Aminobutyrate) shunt (module M00027, partly present)
1) L-Glutamate => 4-Aminobutanoate. L-Glutamate <=> 4-Aminobutanoate + CO2 (R00261, EC 4.1.1.15). Catalysed by glutamate decarboxylase: gadA (BN6_37020).
2) 4-Aminobutanoate <=> Succinate semialdehyde. 4-Aminobutanoate + 2-Oxoglutarate <=> Succinate semialdehyde + L-Glutamate (R01648, EC 2.6.1.19). Catalysed by 4-aminobutyrate aminotransferase: BN6_30470; 4-aminobutyrate aminotransferase / (S)-3-amino-2-methylpropionate transaminase / 5-aminovalerate transaminase: gabT (BN6_61600).
3) Succinate semialdehyde => Succinate. Reaction R00713 or R00714. No gene is listed for this step.

Further reactions
- Acetoacetate => Acetoacetyl-CoA. ATP + Acetoacetate + CoA <=> AMP + Diphosphate + Acetoacetyl-CoA (R01357, EC 6.2.1.16). Catalysed by acetoacetyl-CoA synthetase: acsA1 (BN6_01910).
- Propan-2-ol <=> Acetone. Propan-2-ol + NAD+ <=> Acetone + NADH + H+ (R10703, EC 1.1.1.-). Catalysed by alcohol dehydrogenase: BN6_56140.
- Succinate <=> Fumarate. Quinone + Succinate <=> Hydroquinone + Fumarate (R02164, EC 1.3.5.1). Catalysed by succinate dehydrogenase flavoprotein subunit: BN6_16850, sdhA (BN6_77500), BN6_72330; succinate dehydrogenase iron-sulfur subunit: BN6_16860, sdhB (BN6_77510), BN6_72320; succinate dehydrogenase cytochrome b subunit: sdhC (BN6_77490), BN6_72340; succinate dehydrogenase membrane anchor subunit: BN6_77480.
- Pyruvate => (S)-2-Acetolactate. (S)-2-Acetolactate + CO2 <=> 2 Pyruvate (R00226, EC 2.2.1.6). Catalysed by acetolactate synthase I/II/III large subunit: ilvB1 (BN6_67160), ilvB3 (BN6_72090); acetolactate synthase I/III small subunit: ilvH (BN6_72080).
- Diacetyl => (S)-Acetoin. Diacetyl + NADH + H+ <=> (S)-Acetoin + NAD+ (R09078, EC 1.1.1.304). Catalysed by meso-butanediol dehydrogenase / (S,S)-butanediol dehydrogenase / diacetyl reductase: BN6_34180, BN6_47360.
- (S)-Acetoin <=> (S,S)-Butane-2,3-diol. (S,S)-Butane-2,3-diol + NAD+ <=> (S)-Acetoin + NADH + H+ (R03707, EC 1.1.1.76). Catalysed by meso-butanediol dehydrogenase / (S,S)-butanediol dehydrogenase / diacetyl reductase: BN6_34180, BN6_47360.
- Pyruvate => Acetyl-CoA. 2 Reduced ferredoxin + Acetyl-CoA + CO2 + 2 H+ <=> 2 Oxidized ferredoxin + Pyruvate + CoA (R01196, EC 1.2.7.11). Catalysed by 2-oxoglutarate/2-oxoacid ferredoxin oxidoreductase subunit alpha: BN6_80160; 2-oxoglutarate/2-oxoacid ferredoxin oxidoreductase subunit beta: BN6_80170.
- Crotonoyl-CoA <=> (S)-3-Hydroxybutanoyl-CoA. (S)-3-Hydroxybutanoyl-CoA <=> Crotonoyl-CoA + H2O (R03026, EC 4.2.1.17). Catalysed by enoyl-CoA hydratase: echA14 (BN6_80150), echA17 (BN6_72690); 3-hydroxyacyl-CoA dehydrogenase / enoyl-CoA hydratase / 3-hydroxybutyryl-CoA epimerase: BN6_67950.
- (S)-3-Hydroxybutanoyl-CoA <=> Acetoacetyl-CoA. (S)-3-Hydroxybutanoyl-CoA + NAD+ <=> Acetoacetyl-CoA + NADH + H+ (R01975, EC 1.1.1.35). Catalysed by 3-hydroxyacyl-CoA dehydrogenase / enoyl-CoA hydratase / 3-hydroxybutyryl-CoA epimerase: BN6_67950.
- (S)-3-Hydroxybutanoyl-CoA <=> Acetoacetyl-CoA. (S)-3-Hydroxybutanoyl-CoA + NADP+ <=> Acetoacetyl-CoA + NADPH + H+ (R01976, EC 1.1.1.157). Catalysed by 3-hydroxybutyryl-CoA dehydrogenase: paaH (BN6_73210), BN6_34660, hbd (BN6_06570), fadB2 (BN6_30190), BN6_44820.
- (S)-3-Hydroxybutanoyl-CoA <=> (R)-3-Hydroxybutanoyl-CoA (R03276, EC 5.1.2.3). Catalysed by 3-hydroxyacyl-CoA dehydrogenase / enoyl-CoA hydratase / 3-hydroxybutyryl-CoA epimerase: BN6_67950.
- Crotonoyl-CoA => Butanoyl-CoA. Butanoyl-CoA + NADP+ <=> Crotonoyl-CoA + NADPH + H+ (R09738, EC 1.3.1.86). Catalysed by crotonyl-CoA reductase: BN6_73120.
- (R)-3-Hydroxybutanoyl-CoA <=> Poly-beta-hydroxybutyrate. n (R)-3-Hydroxybutanoyl-CoA <=> Poly-beta-hydroxybutyrate + n CoA (R04254, EC 2.3.1.304). Catalysed by poly[(R)-3-hydroxyalkanoate] polymerase subunit PhaC: BN6_33650.
- Maleic acid <=> Fumarate (R01087, EC 5.2.1.1). Catalysed by maleate isomerase: BN6_40600.
- 2-Hydroxyglutarate <=> 2-Hydroxyglutaryl-CoA. Acetyl-CoA + 2-Hydroxyglutarate <=> Acetate + 2-Hydroxyglutaryl-CoA (R04000, EC 2.8.3.12). Catalysed by glutaconate CoA-transferase, subunit A: catI (BN6_27600); glutaconate CoA-transferase, subunit B: catJ (BN6_27590).
- meso-2,3-Butanediol <=> (R)-Acetoin. meso-2,3-Butanediol + NAD+ <=> (R)-Acetoin + NADH + H+ (R10505, EC 1.1.1.-). Catalysed by meso-butanediol dehydrogenase / (S,S)-butanediol dehydrogenase / diacetyl reductase: BN6_34180, BN6_47360.

Compounds on the reference map, across all species
Pyruvate; Acetyl-CoA; L-Glutamate; 2-Oxoglutarate; Succinate; Succinyl-CoA; Fumarate; Methanol; Butanoyl-CoA; Acetoacetate; Acetone; Succinate semialdehyde; Butanoic acid; Acetoacetyl-CoA; 4-Aminobutanoate; (S)-3-Hydroxy-3-methylglutaryl-CoA; (R)-Malate; Diacetyl; (R)-Acetoin; Crotonoyl-CoA; 4-Hydroxybutanoic acid; (R)-3-Hydroxybutanoate; (S)-3-Hydroxybutanoyl-CoA; Maleic acid; Butanal; (S)-Acetoin; Propan-2-ol; Vinylacetyl-CoA; Glutaconyl-1-CoA; Butanoylphosphate; 2-Hydroxyglutarate; (R,R)-Butane-2,3-diol; (S,S)-Butane-2,3-diol; 2-Hydroxyglutaryl-CoA; (R)-3-Hydroxybutanoyl-CoA; (R)-3-((R)-3-Hydroxybutanoyloxy)butanoate; (S)-2-Acetolactate; 1-Butanol; Poly-beta-hydroxybutyrate; 3-Butynoate; 3-Butyn-1-al; 3-Butyn-1-ol; 4-Hydroxybutyryl-CoA; Methyl acetate; meso-2,3-Butanediol; Propane; Butane

Related pathways
- Glycolysis / Gluconeogenesis; Citrate cycle (TCA cycle); Alanine, aspartate and glutamate metabolism; Arginine and proline metabolism; Pyruvate metabolism; Vitamin B6 metabolism; Biosynthesis of type II polyketide backbone
